Vesicle trafficking > post-Golgi trafficking > vesicle tethering > RAB-GTPase membrane association > RAB-GDI displacement factor (GDF) activities > H-class Rab-GDF protein
Quercus lobata, MapMan bin assignment (PLAZA 5.0)

Identifier: 22.3.4.4.3.3
Parent bin: Vesicle trafficking > post-Golgi trafficking > vesicle tethering > RAB-GTPase membrane association > RAB-GDI displacement factor (GDF) activities

Genes assigned to this bin (1):
- QL08p022700
